L-tryptophan biosynthesis in Limimaricola pyoseonensis

Class: Amino-acid biosynthesis. Proteins placed by automatic annotation (unreviewed entries).

Sub-pathway: L-tryptophan from chorismate
Step 1 of 5: anthranilate synthase (EC 4.1.3.27). Genes: trpE (SAMN04488567_2958, A0A1G7GWN5)
  chorismate + L-glutamine = anthranilate + pyruvate + L-glutamate + H(+) [RHEA:21732]
Step 2 of 5: anthranilate phosphoribosyltransferase (EC 2.4.2.18). Genes: trpD (SAMN04488567_2962, A0A1G7GWP9)
  N-(5-phospho-beta-D-ribosyl)anthranilate + diphosphate = 5-phospho-alpha-D-ribose 1-diphosphate + anthranilate [RHEA:11768]
Step 3 of 5: phosphoribosylanthranilate isomerase (EC 5.3.1.24). Genes: trpF (SAMN04488567_3428, A0A1G7IDX0)
  N-(5-phospho-beta-D-ribosyl)anthranilate = 1-(2-carboxyphenylamino)-1-deoxy-D-ribulose 5-phosphate [RHEA:21540]
Step 4 of 5: indole-3-glycerol-phosphate synthase (EC 4.1.1.48). Genes: trpC (SAMN04488567_2964, A0A1G7GWW0)
  1-(2-carboxyphenylamino)-1-deoxy-D-ribulose 5-phosphate + H(+) = (1S,2R)-1-C-(indol-3-yl)glycerol 3-phosphate + CO2 + H2O [RHEA:23476]
Step 5 of 5: tryptophan synthase (EC 4.2.1.20). Genes: trpA (SAMN04488567_2849, A0A1G7GDC1), trpB (SAMN04488567_3430, A0A1G7IED2)
  (1S,2R)-1-C-(indol-3-yl)glycerol 3-phosphate + L-serine = D-glyceraldehyde 3-phosphate + L-tryptophan + H2O [RHEA:10532]
